EMBL GEMs Sediminibacterium ginsengisoli DSM 22335: Energy Metabolism
Organism: Sediminibacterium ginsengisoli DSM 22335
3 reactions and 1 gene.
The model file names no subsystems; reactions are grouped by the subsystem or pathway that their identifiers have in BiGG, VMH, KEGG or MetaCyc, so a group may be only a fragment of its pathway.

1. Quinon:iron(III) oxidoreductase (FERIRDe)
   2 Fe3+ [extracellular space] + Ubiquinol [cytosol] -> 2 Fe2+ [extracellular space] + 2 H+ [extracellular space] + Ubiquinone [cytosol]

2. Flavodoxin : nadp reductase (FLNDPR2r)
   2 Flavodoxin reduced + H+ + NADH + 2 NADP+ <-> 2 Flavodoxin semi oxidized + NAD+ + 2 NADPH  (cytosol)

3. NADH dehydrogenase (NADHDH)
   3 H+ [cytosol] + NADH [cytosol] + Ubiquinone [cytosol] -> NAD+ [cytosol] + 2 H+ [extracellular space] + Ubiquinol [cytosol]
   Genes: WP_078831141.1